Protein biosynthesis > translation elongation > eEF1 aminoacyl-tRNA binding factor activity > aminoacyl-tRNA binding factor (eEF1A)
Oryza sativa ssp. japonica, MapMan bin assignment (PLAZA 5.0)

Identifier: 17.5.1.1
Parent bin: Protein biosynthesis > translation elongation > eEF1 aminoacyl-tRNA binding factor activity

Genes assigned to this bin (3):
- LOC4331811 (elongation factor 1-alpha-like)
- LOC4331813 (elongation factor 1-alpha-like)
- LOC4331810 (elongation factor 1-alpha-like)
